Organism: Petunia axillaris
Source: MapMan bin assignment (PLAZA 5.0)

Genes assigned to this bin (4):
Peaxi162Scf00876g00023, Peaxi162Scf00876g00022, Peaxi162Scf00106g02220, Peaxi162Scf00272g00827

MapMan bin: DNA damage response > nucleotide excision repair (NER) > multi-functional TFIIh complex > core module > subunit SSL1
Identifier: 14.6.3.2.2
Parent bin: DNA damage response > nucleotide excision repair (NER) > multi-functional TFIIh complex > core module
